Target: Bnc2
Organism: Mus musculus (translated from human by orthology)
Identifier: Q8BMQ3
Protein name: Zinc finger protein basonuclin-2

Regulation collected from pathway and interaction resources:
E2f4 (Transcription factor E2F4) regulates transcription of Bnc2 [HTRIdb; PMID 17531812]
Foxp3 (Forkhead box protein P3) regulates transcription of Bnc2 [HTRIdb; PMID 20554955]
Tp73 (Tumor protein p73) regulates transcription of Bnc2 [HTRIdb; PMID 21245298]